EMBL GEMs Maribacter antarcticus DSM 21422: Murein Biosynthesis
Organism: Maribacter antarcticus DSM 21422
12 reactions and 6 genes.
The model file names no subsystems; reactions are grouped by the subsystem or pathway that their identifiers have in BiGG, VMH, KEGG or MetaCyc, so a group may be only a fragment of its pathway.

- N-Acetyl-D-mannosamine + H2O + Phosphoenolpyruvate → N-Acetylneuraminate + Phosphate in the cytosol. N-Acetylneuraminate pyruvate-lyase (EC 2.5.1.56), encoded by WP_027076558.1.
- H2O + Two linked disacharide pentapeptide and tripeptide murein units (uncrosslinked, middle of chain) → D-Alanine + Two linked disacharide tetrapeptide and tripeptide murein units (uncrosslinked, middle of chain) in the periplasm. Murein D,D-carboxypeptidase (murein5p3p) (periplasm) (EC 3.4.16.4), encoded by WP_027075536.1.
- 2 Undecaprenyl-diphospho-N-acetylmuramoyl-(N-acetylglucosamine)-L-ala-D-glu-meso-2,6-diaminopimeloyl-D-ala-D-ala [cytosol] → 2 H+ [cytosol] + 2 Undecaprenyl diphosphate [cytosol] + Two linked disacharide pentapeptide murein units (uncrosslinked, middle of chain) [periplasm]. Murein polymerizing transglycosylase, encoded by WP_027076611.1 or WP_027077935.1 or WP_027078896.1.
- Two linked disacharide pentapeptide murein units (uncrosslinked, middle of chain) → D-Alanine + Two disacharide linked murein units, pentapeptide crosslinked tetrapeptide (A2pm->D-ala) (middle of chain) in the periplasm. Murein crosslinking transpeptidase 1A:(A2pm->D-ala) (periplasm), encoded by WP_027077024.1 or WP_027077935.1.
- H2O + Two disacharide linked murein units, pentapeptide crosslinked tetrapeptide (A2pm->D-ala) (middle of chain) → D-Alanine + Two disacharide linked murein units, tetrapeptide corsslinked tetrapeptide (A2pm->D-ala) (middle of chain) in the periplasm. Murein D,D-carboxypeptidase (murein5px4p) (periplasm) (EC 3.4.16.4), encoded by WP_027075536.1.
- Two linked disacharide pentapeptide murein units (uncrosslinked, middle of chain) → D-Alanyl-D-alanine + Two disacharide linked murein units, pentapeptide corsslinked tripeptide (A2pm->A2pm) (middle of chain) in the periplasm. Murein crosslinking transpeptidase 1B:(A2pm->A2pm) (periplasm), encoded by WP_027077024.1 or WP_027077935.1.
- H2O + Two disacharide linked murein units, pentapeptide corsslinked tripeptide (A2pm->A2pm) (middle of chain) → D-Alanyl-D-alanine + Two disacharide linked murein units, tripeptide crosslinked tripeptide (A2pm->A2pm) (middle of chain) in the periplasm. Murein L,D-carboxypeptidase (murein5px3p) (periplasm) (EC 3.4.17.13), no gene assigned.
- H2O + Two linked disacharide pentapeptide murein units (uncrosslinked, middle of chain) → D-Alanine + Two linked disacharide pentapeptide and tetrapeptide murein units (uncrosslinked, middle of chain) in the periplasm. Murein D,D-carboxypeptidase (murein5p5p) (periplasm) (EC 3.4.16.4), encoded by WP_027075536.1.
- H2O + Two linked disacharide pentapeptide and tetrapeptide murein units (uncrosslinked, middle of chain) → D-Alanine + Two linked disacharide tetrapeptide murein units (uncrosslinked, middle of chain) in the periplasm. Murein D,D-carboxypeptidase (murein5p4p) (periplasm) (EC 3.4.16.4), encoded by WP_027075536.1.
- Undecaprenyl-diphospho-N-acetylmuramoyl-(N-acetylglucosamine)-L-ala-D-glu-meso-2,6-diaminopimeloyl-D-ala-D-ala [cytosol] + Two linked disacharide pentapeptide murein units (uncrosslinked, middle of chain) [periplasm] → H+ [cytosol] + Undecaprenyl diphosphate [cytosol] + Three linked disacharide pentapeptide murein units (uncrosslinked, middle of chain) [periplasm]. Murein polymerizing transglycosylase 2 (three linked units), no gene assigned.
- Three linked disacharide pentapeptide murein units (uncrosslinked, middle of chain) → 2 D-Alanine + Three disacharide linked murein units (pentapeptide crosslinked tetrapeptide (A2pm->D-ala) tetrapeptide corsslinked tetrapeptide (A2pm->D-ala)) (middle of chain) in the periplasm. Murein crosslinking transpeptidase 1A:(A2pm->D-ala) (periplasm), encoded by WP_027077024.1 or WP_027077935.1.
- H2O + Three disacharide linked murein units (pentapeptide crosslinked tetrapeptide (A2pm->D-ala) tetrapeptide corsslinked tetrapeptide (A2pm->D-ala)) (middle of chain) → D-Alanine + Three disacharide linked murein units (tetrapeptide crosslinked tetrapeptide (A2pm->D-ala) & tetrapeptide corsslinked tetrapeptide (A2pm->D-ala)) (middle of chain) in the periplasm. Murein D,D-carboxypeptidase (murein5px4px4p) (periplasm) (EC 3.4.16.4), encoded by WP_027075536.1.

Genes: WP_027076558.1, WP_027077024.1, WP_027077935.1, WP_027075536.1, WP_027076611.1, WP_027078896.1